Organism: Arabidopsis thaliana
Source: MapMan bin assignment (PLAZA 5.0)

Biosynthesis (7):
- AT5G03795 (Exostosin family protein)
- AT5G11130 (Exostosin family protein)
- XGD1 (xylogalacturonan deficient 1)
- AT3G42180 (Exostosin family protein)
- AT5G20260 (Exostosin family protein)
- AT5G25310 (Exostosin family protein)
- AT3G07620 (glycosyltransferase)

MapMan bin: Cell wall organisation > pectin > xylogalacturonan
Identifier: 21.3.4
Parent bin: Cell wall organisation > pectin
Child terms with annotated genes: Cell wall organisation > pectin > xylogalacturonan > biosynthesis (7)
